MapMan bin: Protein biosynthesis > organelle machinery > plastidial ribosome > small ribosomal subunit proteome > component psRPS5
Species: Actinidia chinensis
Database: MapMan bin assignment (PLAZA 5.0)
Identifier: 17.7.2.2.5
Parent bin: Protein biosynthesis > organelle machinery > plastidial ribosome > small ribosomal subunit proteome

Genes assigned to this bin (1):
- Actinidia16560
